RNA processing > pre-mRNA splicing > U2-type-intron-specific major spliceosome > U2 small nuclear ribonucleoprotein particle (snRNP) > splicing factor 3A complex > component SF3A1
Marchantia polymorpha, MapMan bin assignment (PLAZA 5.0)

Identifier: 16.2.1.2.3.1
Parent bin: RNA processing > pre-mRNA splicing > U2-type-intron-specific major spliceosome > U2 small nuclear ribonucleoprotein particle (snRNP) > splicing factor 3A complex

Genes assigned to this bin (1):
- Mapoly0053s0080
